Organism: Tetracentron sinense. Proteins placed by automatic annotation (unreviewed entries).

Sub-pathway: (R)-lactate from methylglyoxal
Step 1 of 2: lactoylglutathione lyase (EC 4.4.1.5). Genes: HHK36_025630 (A0A834YHZ5), HHK36_011210 (A0A834ZFU3), HHK36_021650 (A0A835D814), HHK36_014149 (A0A835DF67)
  (R)-S-lactoylglutathione = methylglyoxal + glutathione [RHEA:19069]

Pathway: methylglyoxal degradation (secondary metabolite metabolism) in Tetracentron sinense.
